Pathway: Monobactam biosynthesis - Natrialba magadii
KEGG pathway nmg00261
Organism: Natrialba magadii (Prokaryotes > Archaea > Methanobacteriota > Natrialba)
Derived from the reference map by orthology, which does not show that the pathway is active here.
Class: Metabolism > Biosynthesis of other secondary metabolites

Reactions
* L-Aspartate => 4-Phospho-L-aspartate. ATP + L-Aspartate <=> ADP + 4-Phospho-L-aspartate (R00480, EC 2.7.2.4). Catalysed by aspartate kinase: lysC (Nmag_1935).
* Pyruvate + L-Aspartate 4-semialdehyde => (2S,4S)-4-Hydroxy-2,3,4,5-tetrahydrodipicolinate. L-Aspartate 4-semialdehyde + Pyruvate <=> (2S,4S)-4-Hydroxy-2,3,4,5-tetrahydrodipicolinate + H2O (R10147, EC 4.3.3.7). Catalysed by 4-hydroxy-tetrahydrodipicolinate synthase: Nmag_1287, dapA (Nmag_2744).
* (2S,4S)-4-Hydroxy-2,3,4,5-tetrahydrodipicolinate => 2,3,4,5-Tetrahydrodipicolinate. 2,3,4,5-Tetrahydrodipicolinate + NAD+ + H2O <=> (2S,4S)-4-Hydroxy-2,3,4,5-tetrahydrodipicolinate + NADH + H+ (R04198, EC 1.17.1.8). Catalysed by 4-hydroxy-tetrahydrodipicolinate reductase: dapB (Nmag_2743).
* (2S,4S)-4-Hydroxy-2,3,4,5-tetrahydrodipicolinate => 2,3,4,5-Tetrahydrodipicolinate. 2,3,4,5-Tetrahydrodipicolinate + NADP+ + H2O <=> (2S,4S)-4-Hydroxy-2,3,4,5-tetrahydrodipicolinate + NADPH + H+ (R04199, EC 1.17.1.8). Catalysed by 4-hydroxy-tetrahydrodipicolinate reductase: dapB.

Other genes on the map
* asd (Nmag_0032): aspartate-semialdehyde dehydrogenase [K00133; EC 1.2.1.11]
